L-methionine biosynthesis via salvage pathway in Streptococcus symci

Class: Amino-acid biosynthesis. Proteins placed by automatic annotation (unreviewed entries).

Sub-pathway: S-methyl-5-thio-alpha-D-ribose 1-phosphate from S-methyl-5'-thioadenosine (hydrolase route)
Step 1 of 2: adenosylhomocysteine nucleosidase (EC 3.2.2.9). Genes: FJN11_03605 (A0A501PF64)
  5'-deoxyadenosine + H2O = 5-deoxy-D-ribose + adenine [RHEA:29859]
